Organism: Caloranaerobacter azorensis DSM 13643. Proteins placed by automatic annotation (unreviewed entries).

Member: glycerol-3-phosphate dehydrogenase [NAD(P)(+)] (EC 1.1.1.94); glycerol-3-phosphate dehydrogenase (NAD(+)) (EC 1.1.1.8). Genes: gpsA (SAMN02745135_01710, A0A1M5V2F7)
  sn-glycerol 3-phosphate + NAD(+) = dihydroxyacetone phosphate + NADH + H(+) [RHEA:11092]
  sn-glycerol 3-phosphate + NADP(+) = dihydroxyacetone phosphate + NADPH + H(+) [RHEA:11096]

Pathway: glycerophospholipid metabolism (membrane lipid metabolism) in Caloranaerobacter azorensis DSM 13643.
